Cysteine biosynthesis in Simkania negevensis Z

Genome GCF_000237205.1 (Chlamydiota); 1 of 8 orthologous groups present.

- CysJ, Sulfite reductase alpha subunit (flavoprotein) (COG0369; EC 1.8.1.2): SNE_RS11120 (WP_013944540.1, 369 aa)
Not found in this genome: CysN (COG2895), MET3 (COG2046), CysC (COG0529), CysH (COG0175), CysI (COG0155), CysE (COG1045), CysK (COG0031)
